# Lipid metabolism > lipid degradation > phospholipase activities > phospholipase C activities > phospholipase C (nPLC)

Organism: Cenchrus purpureus
Source: MapMan bin assignment (PLAZA 5.0)

Genes assigned to this bin (10):
- GWHGAORA030160
- GWHGAORA050331
- GWHGAORA046273
- GWHGAORA001501
- GWHGAORA020405
- GWHGAORA020355
- GWHGAORA041750
- GWHGAORA043452
- GWHGAORA030105
- GWHGAORA033221

Identifier: 5.7.2.3.1
Parent bin: Lipid metabolism > lipid degradation > phospholipase activities > phospholipase C activities
